gondoate biosynthesis (anaerobic) in Minicystis rosea
Subsystem of Minicystis-rosea (paromita98/RECONSTRUCTION-OF-GENOME-SCALE-METABOLIC-MODEL), a genome-scale metabolic model of Minicystis rosea. It holds 56 reactions and 12 genes.

1. Dodecanoyl-[acyl-carrier protein]:malonyl-CoA C-acyltransferase(decarboxylating, oxoacyl- and enoyl-reducing), EC 2.3.1.86
   H+ + NADH + (2E)-Dodecenoyl-[acp] -> NAD + Dodecanoyl-ACP  (cytosol)
   Genes: NZ_CP016211_1_13304001_13305551 or NZ_CP016211_1_13551650_13550145 or NZ_CP016211_1_3178756_3177104 or NZ_CP016211_1_5282130_5280631 or NZ_CP016211_1_8035431_8036960 or NZ_CP016211_1_8438867_8440465 or NZ_CP016211_1_9373393_9375018
   KEGG R04724; MetaNetX MNXR109080

2. dodecanoyl-[acyl-carrier-protein]:malonyl-[acyl-carrier-protein] C-acyltransferase (decarboxylating), EC 2.3.1.86
   H+ + Dodecanoyl-ACP + Malonyl-acyl-carrierprotein- -> CO2 + 3-oxotetradecanoyl-acp + ACP  (cytosol)
   Genes: NZ_CP016211_1_13304001_13305551 or NZ_CP016211_1_13551650_13550145 or NZ_CP016211_1_13983376_13982402 or NZ_CP016211_1_3178756_3177104 or NZ_CP016211_1_3443720_3442746 or NZ_CP016211_1_5282130_5280631 or NZ_CP016211_1_5654920_5653655 or NZ_CP016211_1_5961538_5960567 or NZ_CP016211_1_8035431_8036960 or NZ_CP016211_1_8438867_8440465 or NZ_CP016211_1_9373393_9375018
   KEGG R04726; MetaNetX MNXR109082

3. (3R)-3-Hydroxytetradecanoyl-[acyl-carrier-protein]:NADP+ oxidoreductase, EC 2.3.1.86
   NADP + HMA <-> H+ + NADPH + 3-oxotetradecanoyl-acp  (cytosol)
   Genes: NZ_CP016211_1_13304001_13305551 or NZ_CP016211_1_13551650_13550145 or NZ_CP016211_1_3178756_3177104 or NZ_CP016211_1_3427563_3426823 or NZ_CP016211_1_5282130_5280631 or NZ_CP016211_1_8035431_8036960 or NZ_CP016211_1_8438867_8440465 or NZ_CP016211_1_9373393_9375018
   KEGG R04566; MetaNetX MNXR94944

4. (3R)-3-Hydroxybutanoyl-[acyl-carrier-protein] hydro-lyase, EC 4.2.1.59, 4.2.1.58, 4.2.1.60, 4.2.1.61
   (R)-3-Hydroxybutanoyl-[acyl-carrier protein] -> H2O + But-2-enoyl-[acyl-carrier protein]  (cytosol)
   KEGG R04428; MetaNetX MNXR94886

5. Butyryl-[acyl-carrier protein]:malonyl-CoA C-acyltransferase(decarboxylating, oxoacyl- and enoyl-reducing), EC 2.3.1.86
   H+ + NADH + But-2-enoyl-[acyl-carrier protein] -> NAD + Butyryl-ACP  (cytosol)
   Genes: NZ_CP016211_1_13304001_13305551 or NZ_CP016211_1_13551650_13550145 or NZ_CP016211_1_3178756_3177104 or NZ_CP016211_1_5282130_5280631 or NZ_CP016211_1_8035431_8036960 or NZ_CP016211_1_8438867_8440465 or NZ_CP016211_1_9373393_9375018
   KEGG R04429; MetaNetX MNXR108883

6. butyryl-[acyl-carrier protein]:malonyl-[acyl-carrier-protein] C-acyltransferase (decarboxylating), EC 2.3.1.86
   H+ + Butyryl-ACP + Malonyl-acyl-carrierprotein- -> CO2 + 3-Oxohexanoyl-[acp] + ACP  (cytosol)
   Genes: NZ_CP016211_1_13304001_13305551 or NZ_CP016211_1_13551650_13550145 or NZ_CP016211_1_13983376_13982402 or NZ_CP016211_1_3178756_3177104 or NZ_CP016211_1_3443720_3442746 or NZ_CP016211_1_5282130_5280631 or NZ_CP016211_1_5654920_5653655 or NZ_CP016211_1_5961538_5960567 or NZ_CP016211_1_8035431_8036960 or NZ_CP016211_1_8438867_8440465 or NZ_CP016211_1_9373393_9375018
   KEGG R04952; MetaNetX MNXR109245

7. (3R)-3-Hydroxyhexanoyl-[acyl-carrier-protein]:NADP+ oxidoreductase, EC 2.3.1.86
   NADP + D-3-Hydroxyhexanoyl-[acp] <-> H+ + NADPH + 3-Oxohexanoyl-[acp]  (cytosol)
   Genes: NZ_CP016211_1_13304001_13305551 or NZ_CP016211_1_13551650_13550145 or NZ_CP016211_1_3178756_3177104 or NZ_CP016211_1_3427563_3426823 or NZ_CP016211_1_5282130_5280631 or NZ_CP016211_1_8035431_8036960 or NZ_CP016211_1_8438867_8440465 or NZ_CP016211_1_9373393_9375018
   KEGG R04953; MetaNetX MNXR94952

8. 3-hydroxyacyl-[acyl-carrier-protein] dehydratase (n-C4:0), EC 4.2.1.59, 4.2.1.58, 4.2.1.60, 4.2.1.61
   (R)-3-Hydroxyacyl-[acyl-carrier protein] <-> H2O + But-2-enoyl-[acyl-carrier protein]  (cytosol)

9. (3R)-3-Hydroxybutanoyl-[acyl-carrier-protein] hydro-lyase, EC 2.3.1.86
   D-3-Hydroxyhexanoyl-[acp] <-> H2O + (2E)-Hexenoyl-[acp]  (cytosol)
   Genes: NZ_CP016211_1_13304001_13305551 or NZ_CP016211_1_13551650_13550145 or NZ_CP016211_1_3178756_3177104 or NZ_CP016211_1_5282130_5280631 or NZ_CP016211_1_8035431_8036960 or NZ_CP016211_1_8438867_8440465 or NZ_CP016211_1_9373393_9375018
   KEGG R04954; MetaNetX MNXR94887

10. Hexanoyl-[acyl-carrier protein]:malonyl-CoA C-acyltransferase(decarboxylating, oxoacyl- and enoyl-reducing), EC 2.3.1.86
   H+ + NADH + (2E)-Hexenoyl-[acp] -> NAD + Hexanoyl-ACP  (cytosol)
   Genes: NZ_CP016211_1_13304001_13305551 or NZ_CP016211_1_13551650_13550145 or NZ_CP016211_1_3178756_3177104 or NZ_CP016211_1_5282130_5280631 or NZ_CP016211_1_8035431_8036960 or NZ_CP016211_1_8438867_8440465 or NZ_CP016211_1_9373393_9375018
   KEGG R04955; MetaNetX MNXR109246

11. hexanoyl-[acyl-carrier protein]:malonyl-[acyl-carrier-protein] C-acyltransferase (decarboxylating), EC 2.3.1.86
   H+ + Hexanoyl-ACP + Malonyl-acyl-carrierprotein- -> CO2 + 3-oxooctanoyl-acp + ACP  (cytosol)
   Genes: NZ_CP016211_1_13304001_13305551 or NZ_CP016211_1_13551650_13550145 or NZ_CP016211_1_13983376_13982402 or NZ_CP016211_1_3178756_3177104 or NZ_CP016211_1_3443720_3442746 or NZ_CP016211_1_5282130_5280631 or NZ_CP016211_1_5654920_5653655 or NZ_CP016211_1_5961538_5960567 or NZ_CP016211_1_8035431_8036960 or NZ_CP016211_1_8438867_8440465 or NZ_CP016211_1_9373393_9375018
   KEGG R04957; MetaNetX MNXR109248

12. (3R)-3-Hydroxyoctanoyl-[acyl-carrier-protein]:NADP+ oxidoreductase, EC 2.3.1.86
   NADP + (R)-3-Hydroxyoctanoyl-[acyl-carrier protein] <-> H+ + NADPH + 3-oxooctanoyl-acp  (cytosol)
   Genes: NZ_CP016211_1_13304001_13305551 or NZ_CP016211_1_13551650_13550145 or NZ_CP016211_1_3178756_3177104 or NZ_CP016211_1_3427563_3426823 or NZ_CP016211_1_5282130_5280631 or NZ_CP016211_1_8035431_8036960 or NZ_CP016211_1_8438867_8440465 or NZ_CP016211_1_9373393_9375018
   KEGG R04536; MetaNetX MNXR94953

13. (3R)-3-Hydroxypalmitoyl-[acyl-carrier-protein] hydro-lyase, EC 2.3.1.86
   R-3-hydroxypalmitoyl-acyl-carrierprotein- <-> H2O + (2E)-Hexadecenoyl-[acp]  (cytosol)
   Genes: NZ_CP016211_1_13304001_13305551 or NZ_CP016211_1_13551650_13550145 or NZ_CP016211_1_3178756_3177104 or NZ_CP016211_1_5282130_5280631 or NZ_CP016211_1_8035431_8036960 or NZ_CP016211_1_8438867_8440465 or NZ_CP016211_1_9373393_9375018
   KEGG R04544; MetaNetX MNXR94881

14. Hexadecanoyl-[acyl-carrier protein]:malonyl-CoA C-acyltransferase(decarboxylating, oxoacyl- and enoyl-reducing), EC 2.3.1.86
   H+ + NADH + (2E)-Hexadecenoyl-[acp] -> NAD + hexadecanoyl-acp  (cytosol)
   Genes: NZ_CP016211_1_13304001_13305551 or NZ_CP016211_1_13551650_13550145 or NZ_CP016211_1_3178756_3177104 or NZ_CP016211_1_5282130_5280631 or NZ_CP016211_1_8035431_8036960 or NZ_CP016211_1_8438867_8440465 or NZ_CP016211_1_9373393_9375018
   KEGG R04969; MetaNetX MNXR109258

15. trans hexadecenoyl-[acp] reductase, EC 1.3.1.9
   H+ + NADH + (2E)-Hexadecenoyl-[acp] -> NAD + Palmitoyl-ACP  (cytosol)

16. 3-oxoacyl-[acyl-carrier-protein] synthase (n-C18:0), EC 2.3.1.179, 2.3.1.41
   H+ + Malonyl-acyl-carrierprotein- + Palmitoyl-ACP -> CO2 + ACP + 3-Oxooctadecanoyl-[acyl-carrier protein]  (cytosol)
   Genes: NZ_CP016211_1_5654920_5653655

17. 3-oxoacyl-[acyl-carrier-protein] reductase (n-C18:0), EC 1.1.1.100
   H+ + NADPH + 3-Oxooctadecanoyl-[acyl-carrier protein] <-> NADP + R-3-Hydroxyoctadecanoyl-acyl-carrierprotein-  (cytosol)
   Genes: NZ_CP016211_1_3427563_3426823

18. 3-hydroxyacyl-[acyl-carrier-protein] dehydratase (n-C18:0), EC 4.2.1.59, 4.2.1.58, 4.2.1.60, 4.2.1.61
   R-3-Hydroxyoctadecanoyl-acyl-carrierprotein- -> H2O + trans-octadec-2-enoyl-[acyl-carrier protein]  (cytosol)
   KEGG R07764; MetaNetX MNXR94883

19. (3R)-3-Hydroxybutanoyl-[acyl-carrier-protein] hydro-lyase, EC 2.3.1.86
   (R)-3-Hydroxyoctanoyl-[acyl-carrier protein] -> H2O + (2E)-Octenoyl-[acp]  (cytosol)
   Genes: NZ_CP016211_1_13304001_13305551 or NZ_CP016211_1_13551650_13550145 or NZ_CP016211_1_3178756_3177104 or NZ_CP016211_1_5282130_5280631 or NZ_CP016211_1_8035431_8036960 or NZ_CP016211_1_8438867_8440465 or NZ_CP016211_1_9373393_9375018
   KEGG R04537; MetaNetX MNXR94888

20. Octanoyl-[acyl-carrier protein]:malonyl-CoA C-acyltransferase(decarboxylating, oxoacyl- and enoyl-reducing), EC 2.3.1.86
   H+ + NADH + (2E)-Octenoyl-[acp] -> NAD + Octanoyl-ACP  (cytosol)
   Genes: NZ_CP016211_1_13304001_13305551 or NZ_CP016211_1_13551650_13550145 or NZ_CP016211_1_3178756_3177104 or NZ_CP016211_1_5282130_5280631 or NZ_CP016211_1_8035431_8036960 or NZ_CP016211_1_8438867_8440465 or NZ_CP016211_1_9373393_9375018
   KEGG R04958; MetaNetX MNXR109249

21. Octanoyl-[acyl-carrier protein]:malonyl-[acyl-carrier-protein] C-acyltransferase (decarboxylating), EC 2.3.1.86
   H+ + Octanoyl-ACP + Malonyl-acyl-carrierprotein- -> CO2 + 3-oxodecanoyl-acp + ACP  (cytosol)
   Genes: NZ_CP016211_1_13304001_13305551 or NZ_CP016211_1_13551650_13550145 or NZ_CP016211_1_13983376_13982402 or NZ_CP016211_1_3178756_3177104 or NZ_CP016211_1_3443720_3442746 or NZ_CP016211_1_5282130_5280631 or NZ_CP016211_1_5654920_5653655 or NZ_CP016211_1_5961538_5960567 or NZ_CP016211_1_8035431_8036960 or NZ_CP016211_1_8438867_8440465 or NZ_CP016211_1_9373393_9375018
   KEGG R04960; MetaNetX MNXR109251

22. (3R)-3-Hydroxydecanoyl-[acyl-carrier-protein]:NADP+ oxidoreductase, EC 2.3.1.86
   H+ + NADPH + 3-oxodecanoyl-acp -> NADP + (R)-3-Hydroxydecanoyl-[acyl-carrier protein]  (cytosol)
   Genes: NZ_CP016211_1_13304001_13305551 or NZ_CP016211_1_13551650_13550145 or NZ_CP016211_1_3178756_3177104 or NZ_CP016211_1_3427563_3426823 or NZ_CP016211_1_5282130_5280631 or NZ_CP016211_1_8035431_8036960 or NZ_CP016211_1_8438867_8440465 or NZ_CP016211_1_9373393_9375018
   KEGG R04534; MetaNetX MNXR94941

23. (3R)-3-Hydroxybutanoyl-[acyl-carrier-protein] hydro-lyase, EC 2.3.1.86
   (R)-3-Hydroxydecanoyl-[acyl-carrier protein] <-> H2O + (2E)-Decenoyl-[acp]  (cytosol)
   Genes: NZ_CP016211_1_13304001_13305551 or NZ_CP016211_1_13551650_13550145 or NZ_CP016211_1_3178756_3177104 or NZ_CP016211_1_5282130_5280631 or NZ_CP016211_1_8035431_8036960 or NZ_CP016211_1_8438867_8440465 or NZ_CP016211_1_9373393_9375018
   KEGG R04535; MetaNetX MNXR94876

24. Decanoyl-[acyl-carrier protein]:malonyl-CoA C-acyltransferase(decarboxylating, oxoacyl- and enoyl-reducing), EC 2.3.1.86
   H+ + NADH + (2E)-Decenoyl-[acp] -> NAD + Decanoyl-ACP  (cytosol)
   Genes: NZ_CP016211_1_13304001_13305551 or NZ_CP016211_1_13551650_13550145 or NZ_CP016211_1_3178756_3177104 or NZ_CP016211_1_5282130_5280631 or NZ_CP016211_1_8035431_8036960 or NZ_CP016211_1_8438867_8440465 or NZ_CP016211_1_9373393_9375018
   KEGG R04961; MetaNetX MNXR109252

25. Decanoyl-[acyl-carrier protein]:malonyl-[acyl-carrier-protein] C-acyltransferase (decarboxylating), EC 2.3.1.86
   H+ + Decanoyl-ACP + Malonyl-acyl-carrierprotein- -> CO2 + 3-oxododecanoyl-acp + ACP  (cytosol)
   Genes: NZ_CP016211_1_13304001_13305551 or NZ_CP016211_1_13551650_13550145 or NZ_CP016211_1_13983376_13982402 or NZ_CP016211_1_3178756_3177104 or NZ_CP016211_1_3443720_3442746 or NZ_CP016211_1_5282130_5280631 or NZ_CP016211_1_5654920_5653655 or NZ_CP016211_1_5961538_5960567 or NZ_CP016211_1_8035431_8036960 or NZ_CP016211_1_8438867_8440465 or NZ_CP016211_1_9373393_9375018
   KEGG R04963; MetaNetX MNXR109254

26. (3R)-3-Hydroxydodecanoyl-[acyl-carrier-protein]:NADP+ oxidoreductase, EC 2.3.1.86
   NADP + D-3-Hydroxydodecanoyl-[acp] <-> H+ + NADPH + 3-oxododecanoyl-acp  (cytosol)
   Genes: NZ_CP016211_1_13304001_13305551 or NZ_CP016211_1_13551650_13550145 or NZ_CP016211_1_3178756_3177104 or NZ_CP016211_1_3427563_3426823 or NZ_CP016211_1_5282130_5280631 or NZ_CP016211_1_8035431_8036960 or NZ_CP016211_1_8438867_8440465 or NZ_CP016211_1_9373393_9375018
   KEGG R04964; MetaNetX MNXR94942

27. (3R)-3-Hydroxypalmitoyl-[acyl-carrier-protein] hydro-lyase, EC 2.3.1.86
   HMA <-> H2O + (2E)-Tetradecenoyl-[acp]  (cytosol)
   Genes: NZ_CP016211_1_13304001_13305551 or NZ_CP016211_1_13551650_13550145 or NZ_CP016211_1_3178756_3177104 or NZ_CP016211_1_5282130_5280631 or NZ_CP016211_1_8035431_8036960 or NZ_CP016211_1_8438867_8440465 or NZ_CP016211_1_9373393_9375018
   KEGG R04568; MetaNetX MNXR94879

28. Tetradecanoyl-[acyl-carrier protein]:malonyl-CoA C-acyltransferase(decarboxylating, oxoacyl- and enoyl-reducing), EC 2.3.1.86
   H+ + NADH + (2E)-Tetradecenoyl-[acp] -> NAD + Myristoyl-ACP  (cytosol)
   Genes: NZ_CP016211_1_13304001_13305551 or NZ_CP016211_1_13551650_13550145 or NZ_CP016211_1_3178756_3177104 or NZ_CP016211_1_5282130_5280631 or NZ_CP016211_1_8035431_8036960 or NZ_CP016211_1_8438867_8440465 or NZ_CP016211_1_9373393_9375018
   KEGG R04966; MetaNetX MNXR109255

29. Tetradecanoyl-[acyl-carrier protein]:malonyl-[acyl-carrier-protein] C-acyltransferase (decarboxylating), EC 2.3.1.86
   H+ + Myristoyl-ACP + Malonyl-acyl-carrierprotein- -> CO2 + 3-oxohexadecanoyl-acp + ACP  (cytosol)
   Genes: NZ_CP016211_1_13304001_13305551 or NZ_CP016211_1_13551650_13550145 or NZ_CP016211_1_13983376_13982402 or NZ_CP016211_1_3178756_3177104 or NZ_CP016211_1_3443720_3442746 or NZ_CP016211_1_5282130_5280631 or NZ_CP016211_1_5654920_5653655 or NZ_CP016211_1_5961538_5960567 or NZ_CP016211_1_8035431_8036960 or NZ_CP016211_1_8438867_8440465 or NZ_CP016211_1_9373393_9375018
   KEGG R04968; MetaNetX MNXR109257

30. (3R)-3-Hydroxypalmitoyl-[acyl-carrier-protein]:NADP+ oxidoreductase, EC 2.3.1.86
   NADP + R-3-hydroxypalmitoyl-acyl-carrierprotein- <-> H+ + NADPH + 3-oxohexadecanoyl-acp  (cytosol)
   Genes: NZ_CP016211_1_13304001_13305551 or NZ_CP016211_1_13551650_13550145 or NZ_CP016211_1_3178756_3177104 or NZ_CP016211_1_3427563_3426823 or NZ_CP016211_1_5282130_5280631 or NZ_CP016211_1_8035431_8036960 or NZ_CP016211_1_8438867_8440465 or NZ_CP016211_1_9373393_9375018
   KEGG R04543; MetaNetX MNXR94946

31. (3R)-3-Hydroxybutanoyl-[acyl-carrier protein]:NADP+ oxidoreductase, EC 2.3.1.86
   NADP + (R)-3-Hydroxybutanoyl-[acyl-carrier protein] <-> H+ + NADPH + Acetoacetyl-ACP  (cytosol)
   Genes: NZ_CP016211_1_13304001_13305551 or NZ_CP016211_1_13551650_13550145 or NZ_CP016211_1_3178756_3177104 or NZ_CP016211_1_3427563_3426823 or NZ_CP016211_1_5282130_5280631 or NZ_CP016211_1_8035431_8036960 or NZ_CP016211_1_8438867_8440465 or NZ_CP016211_1_9373393_9375018
   KEGG R04533; MetaNetX MNXR94951

32. Acyl-[acyl-carrier-protein]:malonyl-[acyl-carrier-protein] C-acyltransferase (decarboxylating), EC 2.3.1.86
   H+ + Malonyl-acyl-carrierprotein- + Acetyl-ACP -> CO2 + Acetoacetyl-ACP + ACP  (cytosol)
   Genes: NZ_CP016211_1_13304001_13305551 or NZ_CP016211_1_13551650_13550145 or NZ_CP016211_1_13983376_13982402 or NZ_CP016211_1_3178756_3177104 or NZ_CP016211_1_3443720_3442746 or NZ_CP016211_1_5282130_5280631 or NZ_CP016211_1_5654920_5653655 or NZ_CP016211_1_5961538_5960567 or NZ_CP016211_1_8035431_8036960 or NZ_CP016211_1_8438867_8440465 or NZ_CP016211_1_9373393_9375018
   KEGG R04355; MetaNetX MNXR100912

33. acyl-[acyl-carrier-protein]:NAD+ oxidoreductase, EC 1.3.1.9
   H+ + NADH + trans-2,3-Dehydroacyl-[acyl-carrier protein] -> NAD + Acyl-[acyl-carrier protein]  (cytosol)
   KEGG R01403; MetaNetX MNXR106970

34. (3R)-3-Hydroxypalmitoyl-[acyl-carrier protein] hydro-lyase, EC 4.2.1.59, 4.2.1.58, 4.2.1.60, 4.2.1.61
   R-3-hydroxypalmitoyl-acyl-carrierprotein- <-> H2O + 2-Hexadecenoyl-[acyl-carrier protein]  (cytosol)

35. rxn07579, EC 1.3.1.9
   H+ + NADH + (2E)-Octadecenoyl-[acp] -> NAD + Stearoyl-[acyl-carrier protein]  (cytosol)
   KEGG R07765; MetaNetX MNXR111353

36. 3-oxoacyl-[acyl-carrier-protein] synthase (n-C12:1), EC 2.3.1.179, 2.3.1.41
   H+ + Malonyl-acyl-carrierprotein- + cis-dec-3-enoyl-[acyl-carrier protein] -> CO2 + ACP + 3-oxo-cis-dodec-5-enoyl-[acyl-carrier protein]  (cytosol)
   Genes: NZ_CP016211_1_5654920_5653655

37. 3-oxoacyl-[acyl-carrier-protein] reductase (n-C12:1), EC 1.1.1.100
   H+ + NADPH + 3-oxo-cis-dodec-5-enoyl-[acyl-carrier protein] <-> NADP + (R)-3-hydroxy-cis-dodec-5-enoyl-[acyl-carrier protein]  (cytosol)
   Genes: NZ_CP016211_1_3427563_3426823

38. 3-hydroxyacyl-[acyl-carrier-protein] dehydratase (n-C12:1), EC 4.2.1.59, 4.2.1.58, 4.2.1.60, 4.2.1.61
   (R)-3-hydroxy-cis-dodec-5-enoyl-[acyl-carrier protein] -> H2O + trans-3-cis-5-dodecenoyl-[acyl-carrier protein]  (cytosol)

39. enoyl-[acyl-carrier-protein] reductase (NADH) (n-C12:1), EC 1.3.1.9
   H+ + NADH + trans-3-cis-5-dodecenoyl-[acyl-carrier protein] <-> NAD + cis-dodec-5-enoyl-[acyl-carrier protein]  (cytosol)

40. 3-oxoacyl-[acyl-carrier-protein] synthase (n-C14:1), EC 2.3.1.179, 2.3.1.41
   H+ + Malonyl-acyl-carrierprotein- + cis-dodec-5-enoyl-[acyl-carrier protein] -> CO2 + ACP + 3-oxo-cis-myristol-7-eoyl-[acyl-carrier protein]  (cytosol)
   Genes: NZ_CP016211_1_5654920_5653655

41. 3-oxoacyl-[acyl-carrier-protein] reductase (n-C14:1), EC 1.1.1.100
   H+ + NADPH + 3-oxo-cis-myristol-7-eoyl-[acyl-carrier protein] <-> NADP + (R)-3-hydroxy-cis-myristol-7-eoyl-[acyl-carrier protein]  (cytosol)
   Genes: NZ_CP016211_1_3427563_3426823

42. 3-hydroxyacyl-[acyl-carrier-protein] dehydratase (n-C14:1), EC 4.2.1.59, 4.2.1.58, 4.2.1.60, 4.2.1.61
   (R)-3-hydroxy-cis-myristol-7-eoyl-[acyl-carrier protein] -> H2O + trans-3-cis-7-myristoleoyl-[acyl-carrier protein]  (cytosol)

43. enoyl-[acyl-carrier-protein] reductase (NADH) (n-C14:1), EC 1.3.1.9
   H+ + NADH + trans-3-cis-7-myristoleoyl-[acyl-carrier protein] <-> NAD + Tetradecenoyl-ACP  (cytosol)

44. 3-oxoacyl-[acyl-carrier-protein] synthase (n-C16:1), EC 2.3.1.179, 2.3.1.41
   H+ + Malonyl-acyl-carrierprotein- + Tetradecenoyl-ACP -> CO2 + ACP + 3-oxo-cis-palm-9-eoyl-[acyl-carrier protein]  (cytosol)
   Genes: NZ_CP016211_1_5654920_5653655

45. 3-oxoacyl-[acyl-carrier-protein] reductase (n-C16:1), EC 1.1.1.100
   H+ + NADPH + 3-oxo-cis-palm-9-eoyl-[acyl-carrier protein] <-> NADP + (R)-3-hydroxy-cis-palm-9-eoyl-[acyl-carrier protein]  (cytosol)
   Genes: NZ_CP016211_1_3427563_3426823

46. 3-hydroxyacyl-[acyl-carrier-protein] dehydratase (n-C16:1), EC 4.2.1.59, 4.2.1.58, 4.2.1.60, 4.2.1.61
   (R)-3-hydroxy-cis-palm-9-eoyl-[acyl-carrier protein] -> H2O + trans-3-cis-9-palmitoleoyl-[acyl-carrier protein]  (cytosol)

47. enoyl-[acyl-carrier-protein] reductase (NADH) (n-C16:1), EC 1.3.1.9
   H+ + NADH + trans-3-cis-9-palmitoleoyl-[acyl-carrier protein] <-> NAD + Hexadecenoyl-ACP  (cytosol)

48. 3-oxoacyl-[acyl-carrier-protein] synthase (n-C18:1), EC 2.3.1.179, 2.3.1.41
   H+ + Malonyl-acyl-carrierprotein- + Hexadecenoyl-ACP -> CO2 + ACP + 3-oxo-cis-vacc-11-enoyl-[acyl-carrier protein]  (cytosol)
   Genes: NZ_CP016211_1_5654920_5653655

49. 3-oxoacyl-[acyl-carrier-protein] reductase (n-C18:1), EC 1.1.1.100
   H+ + NADPH + 3-oxo-cis-vacc-11-enoyl-[acyl-carrier protein] <-> NADP + (R)-3-hydroxy-cis-vacc-11-enoyl-[acyl-carrier protein]  (cytosol)
   Genes: NZ_CP016211_1_3427563_3426823

50. 3-hydroxyacyl-[acyl-carrier-protein] dehydratase (n-C18:1), EC 4.2.1.59, 4.2.1.58, 4.2.1.60, 4.2.1.61
   (R)-3-hydroxy-cis-vacc-11-enoyl-[acyl-carrier protein] -> H2O + trans-3-cis-11-vacceoyl-[acyl-carrier protein]  (cytosol)

51. enoyl-[acyl-carrier-protein] reductase (NADH) (n-C18:1), EC 1.3.1.9
   H+ + NADH + trans-3-cis-11-vacceoyl-[acyl-carrier protein] <-> NAD + Octadecenoyl-ACP  (cytosol)

52. b-ketoacyl synthetase (Iso-C14:0), EC 2.3.1.179, 2.3.1.41
   12 H+ + 8 NADPH + 4 Malonyl-acyl-carrierprotein- + Iso-C6:0 ACP -> 4 CO2 + 4 H2O + 8 NADP + 4 ACP + Iso-C14:0 ACP  (cytosol)
   Genes: NZ_CP016211_1_5654920_5653655

53. b-ketoacyl synthetase (Iso-C15:0), EC 2.3.1.179, 2.3.1.41
   12 H+ + 8 NADPH + 4 Malonyl-acyl-carrierprotein- + Iso-C7:0 ACP -> 4 CO2 + 4 H2O + 8 NADP + 4 ACP + iso-C15:0 ACP  (cytosol)
   Genes: NZ_CP016211_1_5654920_5653655

54. b-ketoacyl synthetase (C15:0), EC 2.3.1.179, 2.3.1.41
   15 H+ + 10 NADPH + 5 Malonyl-acyl-carrierprotein- + Fatty Acid (n-C5:0 ACP) -> 5 CO2 + 5 H2O + 10 NADP + 5 ACP + pentadecanoyl-ACP (n-C15:0ACP)  (cytosol)
   Genes: NZ_CP016211_1_5654920_5653655

55. b-ketoacyl synthetase (Iso-C16:0), EC 2.3.1.179, 2.3.1.41
   15 H+ + 10 NADPH + 5 Malonyl-acyl-carrierprotein- + Iso-C6:0 ACP -> 5 CO2 + 5 H2O + 10 NADP + 5 ACP + Iso-C16:0 ACP  (cytosol)
   Genes: NZ_CP016211_1_5654920_5653655

56. b-ketoacyl synthetase (C17:0), EC 2.3.1.179, 2.3.1.41
   18 H+ + 12 NADPH + 6 Malonyl-acyl-carrierprotein- + Fatty Acid (n-C5:0 ACP) -> 6 CO2 + 6 H2O + 12 NADP + 6 ACP + heptadecanoyl-ACP (n-C17:0ACP)  (cytosol)
   Genes: NZ_CP016211_1_5654920_5653655

Genes: NZ_CP016211_1_13304001_13305551, NZ_CP016211_1_13551650_13550145, NZ_CP016211_1_3178756_3177104, NZ_CP016211_1_5282130_5280631, NZ_CP016211_1_8035431_8036960, NZ_CP016211_1_8438867_8440465, NZ_CP016211_1_9373393_9375018, NZ_CP016211_1_3427563_3426823, NZ_CP016211_1_13983376_13982402, NZ_CP016211_1_3443720_3442746, NZ_CP016211_1_5654920_5653655, NZ_CP016211_1_5961538_5960567